One subsystem of EMBL GEMs Pseudanabaena biceps PCC 7429, a genome-scale metabolic model of Pseudanabaena biceps PCC 7429: 3 reactions and 1 gene.
The model file names no subsystems; reactions are grouped by the subsystem or pathway that their identifiers have in BiGG, VMH, KEGG or MetaCyc, so a group may be only a fragment of its pathway.

1. Galactose 1 phosphate uridylyltransferase, EC 2.7.7.64
   Alpha-D-Galactose 1-phosphate + H+ + UTP <-> Diphosphate + UDPgalactose  (cytosol)
   Genes: WP_009628768.1

2. Beta-glucuronidase (tryptophanyl)
   H2O + Tryptophanyl-beta-D-glucuronide -> D-Glucuronate + H+ + L-Tryptophan  (cytosol)

3. Glucuronosyltransferase (tryptophanyl)
   L-Tryptophan + UDP-D-glucuronate <-> UDP + Tryptophanyl-beta-D-glucuronide  (cytosol)

Subsystem: Galactose metabolism